Organism: Glycomyces harbinensis. Proteins placed by automatic annotation (unreviewed entries).

Other members. Genes: SAMN05216270_108128 (A0A1G6Y427)

Pathway: L-arabinan degradation (glycan metabolism) in Glycomyces harbinensis.
